AMP biosynthesis via de novo pathway in Mesobacillus foraminis

Class: Purine metabolism. Proteins placed by automatic annotation (unreviewed entries).

Sub-pathway: AMP from IMP
Step 1 of 2: adenylosuccinate synthase (EC 6.3.4.4). Genes: purA (EV146_10834, A0A4R2BBY6)
  IMP + L-aspartate + GTP = N(6)-(1,2-dicarboxyethyl)-AMP + GDP + phosphate + 2 H(+) [RHEA:15753]
Step 2 of 2: adenylosuccinate lyase (EC 4.3.2.2). Genes: EV146_1157 (A0A4R2B079)
  (2S)-2-[5-amino-1-(5-phospho-beta-D-ribosyl)imidazole-4-carboxamido]succinate = 5-amino-1-(5-phospho-beta-D-ribosyl)imidazole-4-carboxamide + fumarate [RHEA:23920]
  N(6)-(1,2-dicarboxyethyl)-AMP = fumarate + AMP [RHEA:16853]
